Pathway: Biotin metabolism - Pseudoalteromonas arctica
KEGG pathway part00780
Organism: Pseudoalteromonas arctica (Prokaryotes > Bacteria > other Gammaproteobacteria > Pseudoalteromonas)
Derived from the reference map by orthology, which does not show that the pathway is active here.
Class: Metabolism > Metabolism of cofactors and vitamins

Biotin biosynthesis, pimeloyl-ACP/CoA => biotin (module M00123, complete in this genome):
1) Pimeloyl-[acyl-carrier protein] => 8-Amino-7-oxononanoate. Pimeloyl-[acyl-carrier protein] + L-Alanine <=> 8-Amino-7-oxononanoate + Acyl-carrier protein + CO2 (R10124, EC 2.3.1.47). Catalysed by 8-amino-7-oxononanoate synthase: bioF (PARC_a1965).
2) New starting compound: Pimeloyl-CoA => 8-Amino-7-oxononanoate. Pimeloyl-CoA + L-Alanine <=> 8-Amino-7-oxononanoate + CoA + CO2 (R03210, EC 2.3.1.47). Catalysed by 8-amino-7-oxononanoate synthase: bioF.
3) 8-Amino-7-oxononanoate => 7,8-Diaminononanoate. S-Adenosyl-L-methionine + 8-Amino-7-oxononanoate <=> S-Adenosyl-4-methylthio-2-oxobutanoate + 7,8-Diaminononanoate (R03231, EC 2.6.1.62). Catalysed by adenosylmethionine---8-amino-7-oxononanoate aminotransferase: bioA (PARC_a1963).
4) 7,8-Diaminononanoate => Dethiobiotin. ATP + 7,8-Diaminononanoate + CO2 <=> ADP + Orthophosphate + Dethiobiotin (R03182, EC 6.3.3.3). Catalysed by dethiobiotin synthetase: bioD (PARC_a1968).
5) Dethiobiotin => Biotin. Dethiobiotin + Sulfur donor + 2 S-Adenosyl-L-methionine + 2 e- + 2 H+ <=> Biotin + 2 L-Methionine + 2 5'-Deoxyadenosine (R01078, EC 2.8.1.6). Catalysed by biotin synthase: bioB (PARC_a1964).

Pimeloyl-ACP biosynthesis, BioC-BioH pathway, malonyl-ACP => pimeloyl-ACP (module M00572, partly present):
1) Malonyl-[acyl-carrier protein] => Malonyl-[acp] methyl ester. S-Adenosyl-L-methionine + Malonyl-[acyl-carrier protein] <=> S-Adenosyl-L-homocysteine + Malonyl-[acp] methyl ester (R09543, EC 2.1.1.197). Catalysed by malonyl-CoA O-methyltransferase: bioC (PARC_a1966).
2) Malonyl-[acp] methyl ester => 3-Ketoglutaryl-[acp] methyl ester. Malonyl-[acp] methyl ester + Malonyl-[acyl-carrier protein] <=> 3-Ketoglutaryl-[acp] methyl ester + CO2 + Acyl-carrier protein (R10115, EC 2.3.1.179, 2.3.1.41). Catalysed by 3-oxoacyl-[acyl-carrier-protein] synthase I: PARC_b0614, fabB (PARC_b0633), fabB (PARC_a2802); 3-oxoacyl-[acyl-carrier-protein] synthase II: fabF (PARC_a2428), fabF (PARC_b0636).
3) 3-Ketoglutaryl-[acp] methyl ester => 3-Hydroxyglutaryl-[acp] methyl ester. 3-Ketoglutaryl-[acp] methyl ester + NADPH + H+ <=> 3-Hydroxyglutaryl-[acp] methyl ester + NADP+ (R10116, EC 1.1.1.100). Catalysed by 3-oxoacyl-[acyl-carrier protein] reductase: fabG (PARC_a2094), fabG (PARC_a2430), fabG (PARC_b0635).
4) 3-Hydroxyglutaryl-[acp] methyl ester => Enoylglutaryl-[acp] methyl ester. 3-Hydroxyglutaryl-[acp] methyl ester <=> Enoylglutaryl-[acp] methyl ester + H2O (R10117, EC 4.2.1.59). Catalysed by 3-hydroxyacyl-[acyl-carrier-protein] dehydratase: fabZ (PARC_a1254).
5) Enoylglutaryl-[acp] methyl ester => Glutaryl-[acp] methyl ester. Reaction R10118. No gene is listed for this step.
6) Glutaryl-[acp] methyl ester => 3-Ketopimeloyl-[acp] methyl ester. Glutaryl-[acp] methyl ester + Malonyl-[acyl-carrier protein] <=> 3-Ketopimeloyl-[acp] methyl ester + CO2 + Acyl-carrier protein (R10119, EC 2.3.1.179, 2.3.1.41). Catalysed by 3-oxoacyl-[acyl-carrier-protein] synthase I: PARC_b0614, fabB; 3-oxoacyl-[acyl-carrier-protein] synthase II: fabF.
7) 3-Ketopimeloyl-[acp] methyl ester => 3-Hydroxypimeloyl-[acp] methyl ester. 3-Ketopimeloyl-[acp] methyl ester + NADPH + H+ <=> 3-Hydroxypimeloyl-[acp] methyl ester + NADP+ (R10120, EC 1.1.1.100). Catalysed by 3-oxoacyl-[acyl-carrier protein] reductase: fabG.
8) 3-Hydroxypimeloyl-[acp] methyl ester => Enoylpimeloyl-[acp] methyl ester. 3-Hydroxypimeloyl-[acp] methyl ester <=> Enoylpimeloyl-[acp] methyl ester + H2O (R10121, EC 4.2.1.59). Catalysed by 3-hydroxyacyl-[acyl-carrier-protein] dehydratase: fabZ.
9) Enoylpimeloyl-[acp] methyl ester => Pimeloyl-[acyl-carrier protein] methyl ester. Reaction R10122. No gene is listed for this step.
10) Pimeloyl-[acyl-carrier protein] methyl ester => Pimeloyl-[acyl-carrier protein]. Pimeloyl-[acyl-carrier protein] methyl ester + H2O <=> Pimeloyl-[acyl-carrier protein] + Methanol (R09725, EC 3.1.1.85). Catalysed by pimeloyl-[acyl-carrier protein] methyl ester esterase: bioH (PARC_a3758).

Further reactions:
  8-Amino-7-(carboxyamino)nonanoate => Dethiobiotin. 8-Amino-7-(carboxyamino)nonanoate + ATP <=> Dethiobiotin + ADP + Orthophosphate (R12934, EC 6.3.3.3). Catalysed by dethiobiotin synthetase: bioD.
  Biotin => Biotinyl-5'-AMP. ATP + Biotin <=> Diphosphate + Biotinyl-5'-AMP (R01074, EC 6.3.4.15). Catalysed by BirA family transcriptional regulator, biotin operon repressor / biotin---[acetyl-CoA-carboxylase] ligase: birA (PARC_a0131).
  Biotinyl-5'-AMP => Holo-[carboxylase]. Biotinyl-5'-AMP + Apo-[carboxylase] <=> AMP + Holo-[carboxylase] (R05145, EC 6.3.4.15). Catalysed by BirA family transcriptional regulator, biotin operon repressor / biotin---[acetyl-CoA-carboxylase] ligase: birA.

Modules complete in this genome:
  Biotin biosynthesis, pimeloyl-ACP/CoA => biotin (M00123)
